Quinolate metabolism in Parastrongyloides trichosuri

Class: Secondary metabolite metabolism. Proteins placed by automatic annotation (unreviewed entries).

Member: aminocarboxymuconate-semialdehyde decarboxylase (EC 4.1.1.45). Genes: A0A0N4ZEI0, A0A0N4ZEI2
  (2Z,4Z)-2-amino-3-carboxymuconate 6-semialdehyde + H(+) = 2-aminomuconate 6-semialdehyde + CO2 [RHEA:16557]
